Organism: Cuscuta campestris. Proteins placed by automatic annotation (unreviewed entries).

Sub-pathway: UDP-alpha-D-xylose from UDP-alpha-D-glucuronate
Step 1 of 1: UDP-glucuronate decarboxylase (EC 4.1.1.35). Genes: CCAM_LOCUS30177 (A0A484MHA6), CCAM_LOCUS30178 (A0A484MHU1), CCAM_LOCUS22138 (A0A484NHW2)
  UDP-alpha-D-glucuronate + H(+) = UDP-alpha-D-xylose + CO2 [RHEA:23916]

Not placed at a step:
Other members. Genes: CCAM_LOCUS2837 (A0A484K587), CCAM_LOCUS5577 (A0A484KD14), CCAM_LOCUS6920 (A0A484KMJ5), CCAM_LOCUS10415 (A0A484KYJ0), CCAM_LOCUS20348 (A0A484LPY1), CCAM_LOCUS27628 (A0A484MAS9)

Pathway: UDP-alpha-D-xylose biosynthesis (nucleotide-sugar biosynthesis) in Cuscuta campestris.
